# Phenylalanine metabolism - Dactylosporangium sp. AC04546
KEGG pathway dact00360
Organism: Dactylosporangium sp. AC04546 (Prokaryotes > Bacteria > Actinomycetota > Dactylosporangium)
The steps and any description are KEGG's general ones. This genome's genes are matched to them by orthology.
Only part of this genome's gene assignments is listed here.
Class: Metabolism > Amino acid metabolism

Reactions:
trans-2,3-Dihydroxycinnamate => 2-Hydroxy-6-ketononatrienedioate. trans-2,3-Dihydroxycinnamate + Oxygen <=> 2-Hydroxy-6-ketononatrienedioate (R06788, EC 1.13.11.16). Catalysed by 2,3-dihydroxyphenylpropionate 1,2-dioxygenase: KZZ52_31260.
2-Hydroxy-2,4-pentadienoate => 4-Hydroxy-2-oxopentanoate. 2-Hydroxy-2,4-pentadienoate + H2O <=> 4-Hydroxy-2-oxopentanoate (R02601, EC 4.2.1.80). Catalysed by 2-keto-4-pentenoate hydratase: KZZ52_31215.
4-Hydroxy-2-oxopentanoate => Acetaldehyde. Acetaldehyde + Pyruvate <=> 4-Hydroxy-2-oxopentanoate (R00750, EC 4.1.3.39). Catalysed by 4-hydroxy 2-oxovalerate aldolase: dmpG (KZZ52_16470), dmpG (KZZ52_31205).
Phenylacetic acid => Phenylacetyl-CoA. ATP + Phenylacetic acid + CoA <=> AMP + Diphosphate + Phenylacetyl-CoA (R02539, EC 6.2.1.30). Catalysed by phenylacetate-CoA ligase: paaK (KZZ52_38435).
Phenylacetyl-CoA => 2-(1,2-Epoxy-1,2-dihydrophenyl)acetyl-CoA. Phenylacetyl-CoA + Oxygen + NADPH + H+ <=> 2-(1,2-Epoxy-1,2-dihydrophenyl)acetyl-CoA + H2O + NADP+ (R09838, EC 1.14.13.149). Catalysed by ring-1,2-phenylacetyl-CoA epoxidase subunit PaaA: paaA (KZZ52_00935); ring-1,2-phenylacetyl-CoA epoxidase subunit PaaB: paaB (KZZ52_00940); ring-1,2-phenylacetyl-CoA epoxidase subunit PaaC: paaC (KZZ52_00945); ring-1,2-phenylacetyl-CoA epoxidase subunit PaaD: paaD (KZZ52_00950); ring-1,2-phenylacetyl-CoA epoxidase subunit PaaE: paaE (KZZ52_00955).
3-(2,3-Dihydroxyphenyl)propanoate => 2-Hydroxy-6-oxonona-2,4-diene-1,9-dioate. 3-(2,3-Dihydroxyphenyl)propanoate + Oxygen <=> 2-Hydroxy-6-oxonona-2,4-diene-1,9-dioate (R04376, EC 1.13.11.16). Catalysed by 2,3-dihydroxyphenylpropionate 1,2-dioxygenase: KZZ52_31260.
Phenylacetyl-CoA => Phenylacetic acid. Phenylacetyl-CoA + H2O <=> Phenylacetic acid + CoA (R09840, EC 3.1.2.-). Catalysed by acyl-CoA thioesterase: paaI (KZZ52_47675).
Phenylpyruvate <=> L-Phenylalanine. L-Phenylalanine + 2-Oxoglutarate <=> Phenylpyruvate + L-Glutamate (R00694, EC 2.6.1.1). Catalysed by aspartate aminotransferase: KZZ52_31830.
2-Phenylacetamide => Phenylacetic acid. 2-Phenylacetamide + H2O <=> Phenylacetic acid + Ammonia (R02540, EC 3.5.1.4). Catalysed by amidase: KZZ52_55535.
L-Phenylalanine => 2-Phenylacetamide. L-Phenylalanine + Oxygen <=> 2-Phenylacetamide + CO2 (R00698, EC 1.11.1.21). Catalysed by catalase-peroxidase: katG (KZZ52_45535), katG (KZZ52_46430).

Modules complete in this genome:
Trans-cinnamate degradation, trans-cinnamate => acetyl-CoA (M00545)
